# Signaling pathways regulating pluripotency of stem cells - Globicephala melas (long-finned pilot whale)
KEGG pathway gmf04550
Organism: Globicephala melas (long-finned pilot whale) (Eukaryotes > Animals > Mammals > Artiodactyla)
The steps and any description are KEGG's general ones. This genome's genes are matched to them by orthology.
Class: Cellular Processes > Cellular community - eukaryotes

Pluripotent stem cells (PSCs) are basic cells with an indefinite self-renewal capacity and the potential to generate all the cell types of the three germinal layers. The types of PSCs known to date include embryonic stem (ES) and induced pluripotent stem (iPS) cells. ES cells are derived from the inner cell mass (ICM) of blastocyst-stage embryos. iPS cells are generated by reprogramming somatic cells back to pluripotent state with defined reprogramming factors, Oct4, Sox2, Klf4 and c-Myc (also known as Yamanaka factors). PSCs including ES cells and iPS cells are categorized into two groups by their morphology, gene expression profile and external signal dependence. Conventional mouse-type ES/iPS cells are called 'naive state' cells. They are mainly maintained under the control of LIF and BMP signaling. On the other hand, human-type ES/iPS cells, which are in need of Activin and FGF signaling, are termed 'primed state'. However, these signaling pathways converge towards the activation of a core transcriptional network that is similar in both groups and involves OCt4, Nanog and Sox2. The three transcription factors and their downstream target genes coordinately promote self-renewal and pluripotency.

## Interactions and regulation (reference wiring, genes placed by orthology)
- LIF activates LIFR/IL6ST.
- LIFR/IL6ST activates JAK1/JAK3/115863861 [JAK2], GRB2 and PIK3CA group (PIK3CA, PIK3CB, PIK3CD, PIK3R1, PIK3R3, PIK3R2).
- PIK3CA group indirectly activates AKT3/AKT2/AKT1.
- GRB2 indirectly activates MAP2K1/MAP2K2.
- MAP2K1/MAP2K2 activates MAPK1/MAPK3 by phosphorylation.
- MAPK1/MAPK3 inhibits TBX3.
- TBX3 induces expression of NANOG.
- NANOG induces expression of POU5F1.
- POU5F1 induces expression of SOX2.
- SOX2 induces expression of NANOG.
- JAK1/JAK3/115863861 [JAK2] activates STAT3.
- STAT3 induces expression of KLF4 and MYC.
- KLF4 induces expression of SOX2.
- INHBA group (INHBA, INHBB, INHBC, INHBE) activates ACVR1B group (ACVR1B, ACVR1C, ACVR2A, ACVR2B).
- ACVR1B group activates SMAD2/SMAD3.
- NODAL activates ACVR1B group.
- BMP4 activates BMPR1A group (BMPR1A, BMPR1B, ACVR1, BMPR2).
- BMPR1A group activates SMAD1/SMAD5/SMAD9.
- BMPR1A group indirectly inhibits MAPK1/MAPK3 and MAPK11 group (MAPK11, MAPK12, MAPK13, MAPK14).
- SMAD1/SMAD5/SMAD9 induces expression of ID1 group (ID1, ID2, ID3, ID4).
- SMAD1/SMAD5/SMAD9 binds SMAD4.
- WNT1 group (WNT1, WNT2, WNT2B, WNT3A, WNT3, WNT4, WNT5B, WNT5A, WNT6, WNT7A, WNT7B, WNT8B, WNT8A, WNT9A, WNT9B, WNT10B, WNT10A, WNT11, WNT16) activates FZD2 group (FZD2, FZD3, FZD4, FZD8, FZD5, FZD6, FZD7, FZD1, FZD10, FZD9).
- FZD2 group activates DVL3/DVL2/DVL1.
- DVL3/DVL2/DVL1 inhibits GSK3B.
- GSK3B inhibits CTNNB1 by phosphorylation.
- CTNNB1 inhibits TCF3.
- TCF3 represses expression of ESRRB.
- The complex of APC2/APC + AXIN1/AXIN2 + CTNNB1 activates TCF7.
- SMAD2/SMAD3 binds SMAD4.
- FGF2 activates FGFR1 group (FGFR1, FGFR2, FGFR3, FGFR4).
- FGFR1 group activates HRAS/KRAS/NRAS and PIK3CA group.
- HRAS/KRAS/NRAS activates RAF1.
- RAF1 activates MAP2K1/MAP2K2 by phosphorylation.
- IGF1 activates IGF1R.
- IGF1R activates PIK3CA group.
- WNT1 group activates FZD2 group.
- GSK3B inhibits MYC by phosphorylation.

## Genes
- WNT2 (115853874): (RefSeq) protein Wnt-2 [K00182]
- WNT2B (115859751): (RefSeq) protein Wnt-2b [K00182]
- WNT3A (115846197): (RefSeq) protein Wnt-3a [K00312]
- WNT3 (115849112): (RefSeq) proto-oncogene Wnt-3 [K00312]
- WNT4 (115863090): (RefSeq) protein Wnt-4 isoform X2 [K00408]
- WNT5B (115841098): (RefSeq) protein Wnt-5b [K00444]
- WNT5A (115858990): (RefSeq) protein Wnt-5a isoform X3 [K00444]
- WNT6 (115846343): (RefSeq) protein Wnt-6 [K00445]
- WNT7A (115848671): (RefSeq) protein Wnt-7a [K00572]
- WNT7B (115852669): (RefSeq) protein Wnt-7b isoform X1 [K00572]
- WNT8B (115857712): (RefSeq) protein Wnt-8b [K00714]
- WNT8A (115860090): (RefSeq) protein Wnt-8a isoform X1 [K00714]
- PIK3CA (115856680): (RefSeq) phosphatidylinositol 4,5-bisphosphate 3-kinase catalytic subunit alpha isoform [K00922; EC 2.7.1.153]
- PIK3CB (115862047): (RefSeq) phosphatidylinositol 4,5-bisphosphate 3-kinase catalytic subunit beta isoform isoform X1 [K00922; EC 2.7.1.153]
- PIK3CD (115864996): (RefSeq) phosphatidylinositol 4,5-bisphosphate 3-kinase catalytic subunit delta isoform isoform X1 [K00922; EC 2.7.1.153]
- WNT9A (115846198): (RefSeq) protein Wnt-9a [K01064]
- WNT9B (115849116): (RefSeq) protein Wnt-9b [K01064]
- WNT10B (115841371): (RefSeq) protein Wnt-10b [K01357]
- WNT10A (115846281): (RefSeq) protein Wnt-10a [K01357]
- WNT11 (115841762): (RefSeq) protein Wnt-11 [K01384]
- WNT16 (115853886): (RefSeq) protein Wnt-16 [K01558]
- APC2 (115846705): adenomatosis polyposis coli protein [K02085]
- APC (115860246): adenomatosis polyposis coli protein [K02085]
- CTNNB1 (115846904): catenin beta 1 [K02105]
- AXIN1 (115861489): axin 1 [K02157]
- FZD2 (115848315): frizzled 2 [K02235]
- FZD3 (115864940): frizzled 3 [K02329]
- DVL3 (115856118): segment polarity protein dishevelled [K02353]
- DVL2 (115856123): segment polarity protein dishevelled [K02353]
- DVL1 (115866317): segment polarity protein dishevelled [K02353]
- FZD4 (115841691): frizzled 4 [K02354]
- FZD8 (115842327): frizzled 5/8 [K02375]
- FZD5 (115851464): frizzled 5/8 [K02375]
- FZD6 (115856634): frizzled 6 [K02376]
- FZD7 (115852038): frizzled 1/7 [K02432]
- FZD1 (115853716): frizzled 1/7 [K02432]
- TCF7 (115860129): transcription factor 7 [K02620]
- PIK3R1 (115846155): (RefSeq) phosphatidylinositol 3-kinase regulatory subunit alpha isoform X1 [K02649]
- PIK3R3 (115860360): (RefSeq) phosphatidylinositol 3-kinase regulatory subunit gamma isoform X1 [K02649]
- PIK3R2 (115865378): (RefSeq) phosphatidylinositol 3-kinase regulatory subunit beta isoform X1 [K02649]
- HRAS (115849552): (RefSeq) GTPase HRas isoform X1 [K02833]
- FZD10 (115855164): frizzled 9/10 [K02842]
- FZD9 (115861310): frizzled 9/10 [K02842]
- GSK3B (115853832): glycogen synthase kinase 3 beta [K03083; EC 2.7.11.26]
- WNT1 (115841250): (RefSeq) proto-oncogene Wnt-1 [K03209]
- FGFR1 (115840502): (RefSeq) fibroblast growth factor receptor 1 isoform X4 [K04362; EC 2.7.10.1]
- GRB2 (115842619): (RefSeq) growth factor receptor-bound protein 2 isoform X1 [K04364]
- RAF1 (115844121): RAF proto-oncogene serine/threonine-protein kinase [K04366; EC 2.7.11.1]
- MAP2K1 (115862891): mitogen-activated protein kinase kinase 1 [K04368; EC 2.7.12.2]
- MAP2K2 (115865036): mitogen-activated protein kinase kinase 2 [K04369; EC 2.7.12.2]
- MAPK1 (115841907): mitogen-activated protein kinase 1/3 [K04371; EC 2.7.11.24]
- MAPK3 (115861165): mitogen-activated protein kinase 1/3 [K04371; EC 2.7.11.24]
- MYC (115863233): Myc proto-oncogene protein [K04377]
- AXIN2 (115842748): axin 2 [K04385]
- MAPK11 (115852631): p38 MAP kinase [K04441; EC 2.7.11.24]
- MAPK12 (115852632): p38 MAP kinase [K04441; EC 2.7.11.24]
- MAPK13 (115860778): p38 MAP kinase [K04441; EC 2.7.11.24]
- MAPK14 (115860779): p38 MAP kinase [K04441; EC 2.7.11.24]
- 115863861: Janus kinase 2 [K04447; EC 2.7.10.2]
- AKT3 (115859512): RAC serine/threonine-protein kinase [K04456; EC 2.7.11.1]
- AKT2 (115862431): RAC serine/threonine-protein kinase [K04456; EC 2.7.11.1]
- AKT1 (115867161): RAC serine/threonine-protein kinase [K04456; EC 2.7.11.1]
- SMAD2 (115859231): mothers against decapentaplegic homolog 2 [K04500]
- SMAD4 (115859257): mothers against decapentaplegic homolog 4 [K04501]
- BMP4 (115852302): (RefSeq) bone morphogenetic protein 4 isoform X1 [K04662]
- NODAL (115856332): nodal [K04666]
- INHBA (115860917): inhibin beta A chain [K04667]
- ACVR2A (115849179): activin receptor type-2A [K04670; EC 2.7.11.30]
- BMPR2 (115851954): bone morphogenetic protein receptor type-2 [K04671; EC 2.7.11.30]
- BMPR1A (115856464): bone morphogenetic protein receptor type-1A [K04673; EC 2.7.11.30]
- ACVR1 (115851038): activin receptor type-1 isoform X2 [K04675; EC 2.7.11.30]
- SMAD1 (115864451): mothers against decapentaplegic homolog 1 [K04676]
- ID1 (115839364): DNA-binding protein inhibitor ID1 [K04680]
- STAT3 (115843678): signal transducer and activator of transcription 3 [K04692]
- LIFR (115866518): leukemia inhibitory factor receptor isoform X1 [K05058]
- IL6ST (115845494): interleukin 6 signal transducer [K05060]
- IGF1R (115861920): insulin-like growth factor 1 receptor [K05087; EC 2.7.10.1]
- FGFR2 (115843444): (RefSeq) fibroblast growth factor receptor 2 isoform X1 [K05093; EC 2.7.10.1]
- FGFR3 (115863670): fibroblast growth factor receptor 3 [K05094; EC 2.7.10.1]
- FGFR4 (115847222): fibroblast growth factor receptor 4 [K05095; EC 2.7.10.1]
- LIF (115855466): leukemia inhibitory factor [K05419]
- IGF1 (115852931): insulin-like growth factor 1 [K05459]
- KRAS (115839163): (RefSeq) GTPase KRas isoform X2 [K07827]
- NRAS (115859783): (RefSeq) GTPase NRas [K07828]
- ONECUT1 (115864866): one cut domain, family member 1 (hepatocyte nuclear factor 6) [K08026]
- PAX6 (115857591): paired box protein 6 [K08031]
- ESRRB (115839647): estrogen-related receptor beta [K08553]
- TCF3 (115846702): transcription factor E2-alpha [K09063]
- HAND1 (115840806): heart-and neural crest derivatives-expressed protein 1 [K09071]
- NEUROG1 (115860102): neurogenin 1 [K09081]
- 115858510: LOW QUALITY PROTEIN: RE1-silencing transcription factor-like [K09222]
- OTX1 (115864008): homeobox protein OTX1 [K09326]
- HESX1 (115859010): homeobox protein expressed in ES cells 1 [K09354]
- POU5F1 (115849385): POU domain transcription factor, class 5 [K09367]
- ISL1 (115866427): insulin gene enhancer protein ISL-1 [K09370]
- ZFHX3 (115856870): zinc finger homeobox protein 3 [K09378]
- NANOG (115840934): homeobox protein Nanog [K10164]
- TBX3 (115855316): T-box protein 3 [K10177]
- RIF1 (115851055): telomere-associated protein RIF1 [K11138]
- JAK1 (115858221): Janus kinase 1 [K11217; EC 2.7.10.2]
- JAK3 (115865389): Janus kinase 3 [K11218; EC 2.7.10.2]
- KAT6A (115840771): histone acetyltransferase MYST3 [K11305; EC 2.3.1.48]
- SETDB1 (115846995): [histone H3]-N6,N6-dimethyl-lysine9 N-methyltransferase [K11421; EC 2.1.1.366]
- BMI1 (115842291): polycomb group RING finger protein 4 [K11459]
- PCGF6 (115857964): polycomb group RING finger protein 6 [K11470]
- JARID2 (115866125): protein Jumonji [K11478]
- PCGF3 (115850205): polycomb group RING finger protein 3 [K11488]
- PCGF5 (115857775): polycomb group RING finger protein 5 [K11489]
- ACVR1B (115849986): activin receptor type-1B [K13567; EC 2.7.11.30]
- ACVR1C (115849008): activin receptor type-1C [K13568; EC 2.7.11.30]
- BMPR1B (115858081): bone morphogenetic protein receptor type-1B [K13578; EC 2.7.11.30]
- ACVR2B (115838909): activin receptor type-2B [K13596; EC 2.7.11.30]
- SMARCAD1 (115858085): SWI/SNF-related matrix-associated actin-dependent regulator of chromatin subfamily A containing DEAD/H box 1 [K14439; EC 5.6.2.-]
- MEIS1 (115864042): homeobox protein Meis1 [K15613]
- SMAD5 (115860097): mothers against decapentaplegic homolog 5 [K16790]
- SMAD9 (115866704): mothers against decapentaplegic homolog 9 [K16791]
- SOX2 (115856470): transcription factor SOX2 (SOX group B) [K16796]
- ID2 (115846051): DNA-binding protein inhibitor ID2 [K17693]
- ID3 (115862864): DNA-binding protein inhibitor ID3 [K17694]
- ID4 (115866100): DNA-binding protein inhibitor ID4 [K17695]
- KLF4 (115854622): krueppel-like factor 4 [K17846]
- MYF5 (115858418): myogenic factor 5 [K18484]
- ZIC3 (115846339): zinc finger protein ZIC 3 [K18487]
- DLX5 (115853670): homeobox protein DLX5 [K18489]
- LHX5 (115855530): LIM homeobox protein 5 [K18493]
- FGF2 (115857144): (RefSeq) fibroblast growth factor 2 isoform X2 [K18497]
- SKIL (115856970): Ski-like protein [K18499]
- INHBB (115848741): inhibin beta B chain [K22687]
- INHBC (115858738): inhibin beta C chain [K22688]
- INHBE (115858737): inhibin beta E chain [K22689]
- SMAD3 (115862878): mothers against decapentaplegic homolog 3 [K23605]
